Organism: Oryza sativa ssp. indica
Source: MapMan bin assignment (PLAZA 5.0)

Alpha (10):
OsR498G0917612900.01, OsR498G0917611900.01, OsR498G0816294500.01, OsR498G0613297500.01, OsR498G0816295500.01, OsR498G0917612100.01, OsR498G0408493900.01, OsR498G0101884300.01, OsR498G0204826900.01, OsR498G0204827200.01

Beta (5):
OsR498G0305210700.01, OsR498G0714521700.01, OsR498G0714522100.01, OsR498G0917971900.01, OsR498G1018865300.01

MapMan bin: Carbohydrate metabolism > starch metabolism > degradation > hydrolysis and phosphorolysis > amylase activities
Identifier: 3.2.3.3.1
Parent bin: Carbohydrate metabolism > starch metabolism > degradation > hydrolysis and phosphorolysis
Child terms with annotated genes: Carbohydrate metabolism > starch metabolism > degradation > hydrolysis and phosphorolysis > amylase activities > alpha amylase (10); Carbohydrate metabolism > starch metabolism > degradation > hydrolysis and phosphorolysis > amylase activities > beta amylase (5)
